Pathway: Benzoate degradation - Roseiflexus sp. RS-1
KEGG pathway rrs00362
Organism: Roseiflexus sp. RS-1 (Prokaryotes > Bacteria > Chloroflexota > Roseiflexus)
Genes are placed on KEGG's reference pathway by orthology. The organism may not use every step.
Class: Metabolism > Xenobiotics biodegradation and metabolism

## Reactions
2-Oxo-2,3-dihydrofuran-5-acetate => 3-Oxoadipate. 2-Oxo-2,3-dihydrofuran-5-acetate + H2O <=> 3-Oxoadipate (R02991, EC 3.1.1.24). Catalysed by 3-oxoadipate enol-lactonase: RoseRS_2225.
2-Hydroxy-2,4-pentadienoate => 4-Hydroxy-2-oxopentanoate. 2-Hydroxy-2,4-pentadienoate + H2O <=> 4-Hydroxy-2-oxopentanoate (R02601, EC 4.2.1.80). Catalysed by 2-keto-4-pentenoate hydratase: RoseRS_2578.
4-Hydroxy-2-oxopentanoate => Acetaldehyde + Pyruvate. Acetaldehyde + Pyruvate <=> 4-Hydroxy-2-oxopentanoate (R00750, EC 4.1.3.39). Catalysed by 4-hydroxy 2-oxovalerate aldolase: RoseRS_2573.
Acetaldehyde <=> Acetyl-CoA. Acetaldehyde + CoA + NAD+ <=> Acetyl-CoA + NADH + H+ (R00228, EC 1.2.1.10). Catalysed by acetaldehyde dehydrogenase: RoseRS_2572.
2-Hydroxymuconate semialdehyde => 2-Hydroxymuconate. 2-Hydroxymuconate semialdehyde + NAD+ + H2O <=> 2-Hydroxymuconate + NADH + H+ (R02762, EC 1.2.1.85). Catalysed by aminomuconate-semialdehyde/2-hydroxymuconate-6-semialdehyde dehydrogenase: RoseRS_2577.
2-Hydroxymuconate <=> gamma-Oxalocrotonate (R03966, EC 5.3.2.6). Catalysed by 4-oxalocrotonate tautomerase: RoseRS_2575.
3-Oxoadipyl-CoA => Succinyl-CoA + Acetyl-CoA. Succinyl-CoA + Acetyl-CoA <=> CoA + 3-Oxoadipyl-CoA (R00829, EC 2.3.1.16). Catalysed by acetyl-CoA acyltransferase: RoseRS_2545, RoseRS_2969.
3-Hydroxypimeloyl-CoA => 3-Oxopimeloyl-CoA. 3-Hydroxypimeloyl-CoA + NAD+ <=> 3-Oxopimeloyl-CoA + NADH + H+ (R05305, EC 1.1.1.35). Catalysed by 3-hydroxyacyl-CoA dehydrogenase: RoseRS_2970.
3-Oxopimeloyl-CoA => Glutaryl-CoA. 3-Oxopimeloyl-CoA + CoA <=> Glutaryl-CoA + Acetyl-CoA (R05586, EC 2.3.1.16). Catalysed by acetyl-CoA acyltransferase: RoseRS_2545, RoseRS_2969.
Acetoacetyl-CoA => Acetyl-CoA. 2 Acetyl-CoA <=> CoA + Acetoacetyl-CoA (R00238, EC 2.3.1.16, 2.3.1.9). Catalysed by acetyl-CoA C-acetyltransferase: RoseRS_0429, RoseRS_4348, RoseRS_3911; acetyl-CoA acyltransferase: RoseRS_2545, RoseRS_2969.
Glutaryl-CoA => Glutaconyl-1-CoA. Glutaryl-CoA + Acceptor <=> Glutaconyl-1-CoA + Reduced acceptor (R05579, EC 1.3.99.32). Catalysed by glutaryl-CoA dehydrogenase (non-decarboxylating): RoseRS_2300.
Glutaconyl-1-CoA => Crotonoyl-CoA. Glutaconyl-1-CoA <=> Crotonoyl-CoA + CO2 (R03028, EC 1.3.8.6, 7.2.4.5). Catalysed by carboxybiotin decarboxylase: RoseRS_3692; glutaconyl-CoA/methylmalonyl-CoA decarboxylase subunit gamma: RoseRS_3693.
